Organism: Capsicum annuum
Source: MapMan bin assignment (PLAZA 5.0)

Genes assigned to this bin (2):
- CAN.G641.58
- CAN.G641.59

MapMan bin: Nutrient uptake > metal homeostasis > copper > regulation > bHLH-Ib-class iron/copper homeostasis regulator
Identifier: 25.4.3.1.3
Parent bin: Nutrient uptake > metal homeostasis > copper > regulation
